Cell cycle organisation > DNA replication > telomere replication > telomere integrity maintenance complex > component TEN1
Oropetium thomaeum, MapMan bin assignment (PLAZA 5.0)

Identifier: 13.2.5.2.2
Parent bin: Cell cycle organisation > DNA replication > telomere replication > telomere integrity maintenance complex

Genes assigned to this bin (1):
- Ot_Chr7_g09494
